Tricarboxylic acid cycle in Lentilactobacillus farraginis DSM 18382 = JCM 14108

Class: Carbohydrate metabolism. Proteins placed by automatic annotation (unreviewed entries).

Sub-pathway: (S)-malate from fumarate
Step 1 of 1: fumarate hydratase (EC 4.2.1.2). Genes: fumC (FD41_GL000576, A0A0R1WDJ4)
  (S)-malate = fumarate + H2O [RHEA:12460]

Sub-pathway: isocitrate from oxaloacetate
Step 1 of 2: citrate synthase (unknown stereospecificity) (EC 2.3.3.16); citrate (Si)-synthase (EC 2.3.3.1). Genes: FD41_GL002859 (A0A0R1VSS7)
  oxaloacetate + acetyl-CoA + H2O = citrate + CoA + H(+) [RHEA:16845]
Step 2 of 2: aconitate hydratase (EC 4.2.1.3). Genes: FD41_GL002858 (A0A0R1VST4)
  citrate = D-threo-isocitrate [RHEA:10336]
